Organism: Natronorubrum texcoconense. Proteins placed by automatic annotation (unreviewed entries).

Sub-pathway: L-glutamate from L-proline
Step 1 of 2: proline dehydrogenase (EC 1.5.5.2). Genes: SAMN04515672_0307 (A0A1G8T4Y7), SAMN04515672_0742 (A0A1G8U788)
  L-proline + a quinone = (S)-1-pyrroline-5-carboxylate + a quinol + H(+) [RHEA:23784]

Pathway: L-proline degradation into L-glutamate (amino-acid degradation) in Natronorubrum texcoconense.
